A KEGG organism pathway
Organism: Prevotella veroralis (Prokaryotes > Bacteria > Bacteroidota > Prevotella)
Derived from the reference map by orthology, which does not show that the pathway is active here.

[Reactions]
L-Glutamate => L-Glutamyl-tRNA(Glu). tRNA(Glu) + L-Glutamate + ATP <=> L-Glutamyl-tRNA(Glu) + Diphosphate + AMP (R05578, EC 6.1.1.17). Catalysed by glutamyl-tRNA synthetase: J5A55_07025.
Hydroxymethylbilane => Uroporphyrinogen III. Hydroxymethylbilane <=> Uroporphyrinogen III + H2O (R03165, EC 4.2.1.75). Catalysed by uroporphyrinogen-III synthase: J5A55_00385.
Cob(II)yrinate a,c diamide => Adenosyl cobyrinate a,c diamide. 2 ATP + 2 Cob(II)yrinate a,c diamide + [Reduced NADPH---hemoprotein reductase] <=> 2 Triphosphate + 2 Adenosyl cobyrinate a,c diamide + [Oxidized NADPH---hemoprotein reductase] (R12184, EC 2.5.1.17). Catalysed by cob(I)alamin adenosyltransferase: J5A55_07090.
Cob(I)yrinate a,c diamide => Adenosyl cobyrinate a,c diamide. Cob(I)yrinate a,c diamide + ATP <=> Adenosyl cobyrinate a,c diamide + Triphosphate (R05220, EC 2.5.1.17). Catalysed by cob(I)alamin adenosyltransferase: J5A55_07090.
Cob(I)alamin => Cobamide coenzyme. ATP + Cob(I)alamin <=> Triphosphate + Cobamide coenzyme (R01492, EC 2.5.1.17). Catalysed by cob(I)alamin adenosyltransferase: J5A55_07090.
Cobinamide => Adenosyl cobinamide. ATP + Cobinamide <=> Triphosphate + Adenosyl cobinamide (R07268, EC 2.5.1.17). Catalysed by cob(I)alamin adenosyltransferase: J5A55_07090.

The pathway described above: Porphyrin metabolism - Prevotella veroralis
KEGG pathway pvf00860
Class: Metabolism > Metabolism of cofactors and vitamins
